valencene and 7-epi-α-selinene biosynthesis

Organism: Corchorus capsularis
Source: CcapsularisCyc enzyme list, placed on PMN pathways by enzyme name (computationally predicted pathway/genome database)

Reactions in order:
1. (2E,6E)-farnesyl diphosphate => valencene + diphosphate (EC 4.2.3.73; RXN-8608)
   enzyme: valencene synthase, encoded by CCACVL1_02888
2. (2E,6E)-farnesyl diphosphate => 7-epi-α-selinene + diphosphate (EC 4.2.3.86; RXN-8609)
   no enzyme is linked to this step in the database

Genes (1): CCACVL1_02888

Identifier: PWY-6291
Synonyms: valencene and 7-epi-α-selinene biosynthesis
Pathway class: Aroma Compound Biosynthesis; Sesquiterpenoid Biosynthesis
Linked pathways: (2E,6E)-farnesyl diphosphate -> trans, trans-farnesyl diphosphate biosynthesis
Expected taxonomic range: cellular organisms
Expected taxonomic range: cellular organisms
References: PMID 15464152, 19359488

Summary (from the reference record of this pathway):
Citrus-based cosmetic products occupy an important place in fragrance related industrial products. One of the main flavor contributing agents is a sesquiterpene called Valencene and it is easily isolated from valencia organes. It is present in a number of plant species.The biosynthesis of this sesquiterpene is facilitated by occurance of the valencene synthase [PMID 15464152]. Valencene has been isolated from fungi also. In grapes anthers have been found to be the floral structures that produce high amounts of sesquiterpens, indicative of their role for pollination via the volatiles of floral scent [PMID 19359488]. This happens during teh prebloom period differeing significantly from flower scent volatiles that are produced during bloom and mainly attributed to other floral parts such as petals, the localization of the TPS and its products in the pollen is a new way of studying the biology of scent formation and its use in the natural biology of pollinator attractant.
